Organism: Solanum tuberosum

Inferred computationally, by protein orthology, from the curated rice pathway; names of forms and residue numbers follow that pathway's proteins.

Steps (the source gives no order; links and order are inferred where one step's product is used by another):

Step 1: PIN2 [endosome] PIN2 [plasma membrane]
Equation: PIN2 (LOC102583064) [endosome] → LOC102583064 [plasma membrane]
Positive regulators: Homologues of VLN2 [cytosol]
Where:
  Homologues of VLN2 = any of VLN2 (LOC102581877), VLN2 (PGSC0003DMG400023689)
Next: step 2

Step 2: Auxin efflux transport (plasma membrane)
Equation: IAA(-) [cytosol] → IAA(-) [periplasmic space]
Enzyme or catalyst: LOC102583064 [plasma membrane]
Where:
  IAA(-) = indole-3-acetate
Follows, from another pathway: Polar auxin transport

Members (3): LOC102581877, LOC102583064, PGSC0003DMG400023689

These steps make up the pathway: Gravity sensing and statolith sedimentation
Plant Reactome R-STU-9924494; GO: gravitropism (GO:0009630)

Parent pathway: Root gravitropism; Shoot gravitropism: development, growth, and architecture of shoot in response to gravity